Exchange and demand reactions in Acetomicrobium mobile DSM 13181
Subsystem of EMBL GEMs Acetomicrobium mobile DSM 13181, a genome-scale metabolic model of Acetomicrobium mobile DSM 13181. It holds 112 reactions.

Boundary reactions, extracellular space, both ways: (S)-Propane-1,2-diol; H2O; 1,3-Propanediol; H+; 2-Phosphoglycolate; L-Leucine; 3-Methylbutanoic acid; L-alanine-D-glutamate-meso-2,6-diaminoheptanedioate; 4-Aminobenzoate; L-Alanine; Chloride; L-alanine-D-glutamate-meso-2,6-diaminoheptanedioate-D-alanine; Acetaldehyde; Acetate; Choline; Phosphate; Ammonium; Adenine; L-Malate; D-Alanyl-D-alanine; L-Asparagine; D-Alanine; Glycine; L-Serine; L-Threonine; L-Arginine; Allantoin; Cys-Gly; Maltose; N-Acetyl-D-glucosamine(anhydrous)N-Acetylmuramic acid; Fe3+; L-Lysine; Ornithine; L-Aspartate; Potassium; L-Proline; Methanol; Butyrate (n-C4:0); Benzoate; Calcium; N,N'-diacetylchitobiose; Magnesium; Mn2+; Co2+; Zinc; Succinate; Formate; CO2; Cytosine; Cu2+; O2; L-Glutamate; 2-Dehydro-3-deoxy-D-gluconate; D-Lactate; D-Serine; Phosphoethanolamine KDO(2)-lipid (A); Ethanol; H2; Fe2+; Enterochelin; Fe-enterobactin; D-Fructose; Sn-Glycero-3-phosphoethanolamine; L-Galactonate; Galactitol; D-Gluconate; D-Glucarate; D-Glucuronate; Glycerol 3-phosphate; Glycine betaine; Glycolate; Glycerol; 4-Amino-4-deoxy-L-arabinose modified core oligosaccharide lipid A (G. metallireducens, variant 2); Guanine; Hydrogen sulfide; L-Histidine; 4-Hydroxyphenylacetate; Hypoxanthine; L-Idonate; L-Isoleucine; KDO(2)-lipid IV(A); L-Lactate; Melibiose; Molybdate; Nitrogen; Nicotinamide; Nitrite; Nitrate; Nitric oxide; Phenylacetic acid; (R)-Pantothenate; Propionate (n-C3:0); L-Prolinylglycine; Pyruvate; Sulfate; Urate; L-Valine; Raffinose; Spermidine; Sulfite; Sulfur; Sucrose; Thiamin; Toluene; Thiosulfate; Uracil; Xanthine; L-Xylulose.

Boundary reactions, cytosol, leaves the system: 4-Hydroxy-benzyl alcohol; 5'-deoxyribose; Bis-molybdopterin guanine dinucleotide; Lipoate (protein bound).